Cell cycle organisation > cytokinesis > preprophase microtubule organization > TON1-TRM-PP2A (TTP) preprophase band formation complex > component TON1
Secale cereale, MapMan bin assignment (PLAZA 5.0)

Identifier: 13.4.1.2.1
Parent bin: Cell cycle organisation > cytokinesis > preprophase microtubule organization > TON1-TRM-PP2A (TTP) preprophase band formation complex

Genes assigned to this bin (1):
- GWHGASIY025604
